EMBL GEMs Geodermatophilus siccatus DSM 45419: Reactions with no subsystem
Organism: Geodermatophilus siccatus DSM 45419
18 reactions and 11 genes.

1. Alcohol dehydrogenase (propanol) (ALCD3), EC 1.1.1.202
   NAD+ + 1-Propanol <-> H+ + NADH + Propanal  (cytosol)
   Genes: WP_091221515.1 or WP_091221928.1

2. 3 hydroxyacyl CoA dehydratase  3 hydroxydodecanoyl CoA (ECOAH5_2)
   (S)-3-Hydroxydodecanoyl-CoA <-> H2O + Trans Dodec 2 enoyl CoA  (cytosol)
   Genes: WP_091216643.1 or WP_091217193.1

3. NAD(P)H-flavin oxidoreductase (FLDO), EC 1.5.1.39
   Reduced FMN + NADP+ -> FMN + H+ + NADPH  (cytosol)

4. 3 hydroxyacyl CoA dehydrogenase  acetoacetyl CoA (HACD1_2)
   Acetoacetyl-CoA + H+ + NADH <-> NAD+ + S 3 Hydroxybutyryl CoA  (cytosol)
   Genes: WP_091212648.1

5. 3 hydroxyacyl CoA dehydratase  3 hydroxybutanoyl CoA (ECOAH1_2)
   S 3 Hydroxybutyryl CoA <-> Crotonoyl-CoA + H2O  (cytosol)
   Genes: WP_091216643.1 or WP_091217193.1

6. HOPNTAL3, EC 4.1.3.39
   4-Hydroxy-2-oxopentanoate -> Acetaldehyde + Pyruvate  (cytosol)

7. Acetohydroxy acid isomeroreductase (KARA1i), EC 1.1.1.86
   (S)-2-Acetolactate + H+ + NADPH -> (R)-2,3-Dihydroxy-3-methylbutanoate + NADP+  (cytosol)
   Genes: WP_091212545.1

8. 3-ketoacyl-CoA thiolase (KAT2), EC 2.3.1.9
   3-Oxohexanoyl-CoA + CoA -> Acetyl-CoA + Butanoyl-CoA  (cytosol)
   Genes: WP_091223144.1 or WP_091223287.1

9. 3-ketoacyl-CoA thiolase (KAT3), EC 2.3.1.9
   3-Oxooctanoyl-CoA + CoA -> Acetyl-CoA + Hexanoyl-CoA (n-C6:0CoA)  (cytosol)
   Genes: WP_091223144.1 or WP_091223287.1

10. 3-ketoacyl-CoA thiolase (KAT4), EC 2.3.1.9
   3-Oxodecanoyl-CoA + CoA -> Acetyl-CoA + Octanoyl-CoA (n-C8:0CoA)  (cytosol)
   Genes: WP_091223144.1 or WP_091223287.1

11. 3-ketoacyl-CoA thiolase (KAT5), EC 2.3.1.9
   3-Oxododecanoyl-CoA + CoA -> Acetyl-CoA + Decanoyl-CoA (n-C10:0CoA)  (cytosol)
   Genes: WP_091223144.1 or WP_091223287.1

12. 3-ketoacyl-CoA thiolase (KAT6), EC 2.3.1.9
   3-Oxotetradecanoyl-CoA + CoA -> Acetyl-CoA + Dodecanoyl-CoA (n-C12:0CoA)  (cytosol)
   Genes: WP_091223144.1 or WP_091223287.1

13. 3-ketoacyl-CoA thiolase (KAT7), EC 2.3.1.9
   3-Oxohexadecanoyl-CoA + CoA -> Acetyl-CoA + Tetradecanoyl-CoA (n-C14:0CoA)  (cytosol)
   Genes: WP_091223144.1 or WP_091223287.1

14. Phosphoglycerate mutase (PGM_1), EC 5.4.2.12
   3-Phospho-D-glycerate <-> D-Glycerate 2-phosphate  (cytosol)
   Genes: WP_091214151.1

15. PPGKr, EC 3.1.3.9
   D-Glucose 6-phosphate + H2O -> D-Glucose + Phosphate  (cytosol)
   Genes: WP_091216877.1

16. SCYSSL (SCYSSL_1)
   2 Reduced glutathione + S-Sulfo-L-cysteine <-> L-Cysteine + Oxidized glutathione + H+ + Sulfite  (cytosol)

17. Cysteine lyase (nadph) (CYSLY3)
   L-Cysteine + H+ + NADPH -> L-Alanine + Hydrogen sulfide + NADP+  (cytosol)
   Genes: WP_091222986.1

18. Biomass reaction (Growth)
   0.000215957 10-Formyltetrahydrofolate + 0.497466 L-Alanine + 0.000215957 S-Adenosyl-L-methionine + 0.286451 L-Arginine + 0.233442 L-Asparagine + 0.233442 L-Aspartate + 52.4155 ATP + 0.00504062 Calcium + 0.00504062 Chloride + 0.000557809 CoA + 9.68419e-05 Co2+ + 0.129292 CTP + 0.000686609 Cu2+ + 0.0886878 L-Cysteine + 0.0253397 DATP + 0.0261638 DCTP + 0.0261638 DGTP + 0.0253397 DTTP + 0.000215957 FAD + 0.00650293 Fe2+ + 0.00756142 Fe3+ + 0.254849 L-Glutamine + 0.254849 L-Glutamate + 0.59329 Glycine + 0.208303 GTP + 47.0666 H2O + 0.0917461 L-Histidine + 0.281354 L-Isoleucine + 0.189029 Potassium + 0.436303 L-Leucine + 0.332324 L-Lysine + 0.148832 L-Methionine + 0.00840103 Magnesium + 0.000215957 5,10-Methylenetetrahydrofolate + 0.000669178 Mn2+ + 9.68419e-05 Menaquinol 8 + 0.00177318 NAD+ + 0.000432883 NADP+ + 0.179414 L-Phenylalanine + 0.214074 L-Proline + 0.000215957 Pyridoxal 5'-phosphate + 0.000215957 Riboflavin + 0.208977 L-Serine + 0.004201 Sulfate + 0.000215957 5,6,7,8-Tetrahydrofolate + 0.000215957 Thiamine diphosphate + 0.245675 L-Threonine + 0.0550478 L-Tryptophan + 0.133541 L-Tyrosine + 0.0968419 Undecaprenyl-diphospho-N-acetylmuramoyl-(N-acetylglucosamine)-L-ala-D-glu-meso-2,6-diaminopimeloyl-D-ala-D-ala + 0.139553 UTP + 0.409798 L-Valine + 0.000330231 Zinc -> 52.2462 ADP + 52.2462 H+ + 52.242 Phosphate + 0.749462 Diphosphate  (cytosol)

Genes: WP_091221515.1, WP_091221928.1, WP_091222986.1, WP_091216643.1, WP_091217193.1, WP_091212648.1, WP_091212545.1, WP_091223144.1, WP_091223287.1, WP_091214151.1, WP_091216877.1